One subsystem of Paraburkholderia_fungorum_MAG_04__testmultiplegenomes_RAST_fbamodel_SEED_model (TheMEMOLab/SalmonMicrobialGenomeAtlas_SMGA), a genome-scale metabolic model of Paraburkholderia fungorum: 4 reactions and 10 genes.
The model file names no subsystems; reactions are grouped by the subsystem or pathway that their identifiers have in BiGG, VMH, KEGG or MetaCyc, so a group may be only a fragment of its pathway.

- NAD + (R)-3-Hydroxybutanoate <-> NADH + H+ + Acetoacetate in the cytosol_0. 3 Hydroxybutanoate NAD plus oxidoreductase (EC 1.1.1.30), encoded by Paraburkholderia_fungorum_MAG_04__testmultiplegenomes.RAST.CDS.5334 or (Paraburkholderia_fungorum_MAG_04__testmultiplegenomes.RAST.CDS.1619 or Paraburkholderia_fungorum_MAG_04__testmultiplegenomes.RAST.CDS.5834 or Paraburkholderia_fungorum_MAG_04__testmultiplegenomes.RAST.CDS.7465).
- H+ + Acetoacetate -> CO2 + Acetone in the cytosol_0. Acetoacetate carboxy lyase acetone forming (EC 4.1.1.4), encoded by Paraburkholderia_fungorum_MAG_04__testmultiplegenomes.RAST.CDS.7464 or Paraburkholderia_fungorum_MAG_04__testmultiplegenomes.RAST.CDS.6841.
- Succinyl-CoA + Acetoacetate -> Succinate + Acetoacetyl-CoA in the cytosol_0. succinyl CoA acetoacetate CoA transferase (EC 2.8.3.5), encoded by Paraburkholderia_fungorum_MAG_04__testmultiplegenomes.RAST.CDS.1623 or Paraburkholderia_fungorum_MAG_04__testmultiplegenomes.RAST.CDS.1622.
- HMG-CoA <-> Acetyl-CoA + Acetoacetate in the cytosol_0. S 3 hydroxy 3 methylglutaryl CoA acetoacetate lyase acetyl CoA forming (EC 4.1.3.4), encoded by Paraburkholderia_fungorum_MAG_04__testmultiplegenomes.RAST.CDS.7912 or Paraburkholderia_fungorum_MAG_04__testmultiplegenomes.RAST.CDS.5163.

Subsystem: Synthesis and degradation of ketone bodies